Pentose phosphate pathway in Xylaria multiplex

Class: Carbohydrate degradation. Proteins placed by automatic annotation (unreviewed entries).

Sub-pathway: D-ribose 5-phosphate from D-ribulose 5-phosphate (non-oxidative stage)
Step 1 of 1: ribose-5-phosphate isomerase (EC 5.3.1.6). Genes: GQX73_g9275 (A0A7C8II84)
  aldehydo-D-ribose 5-phosphate = D-ribulose 5-phosphate [RHEA:14657]

Sub-pathway: D-glyceraldehyde 3-phosphate and beta-D-fructose 6-phosphate from D-ribose 5-phosphate and D-xylulose 5-phosphate (non-oxidative stage)
Step 2 of 3: transaldolase (EC 2.2.1.2). Genes: GQX73_g5038 (A0A7C8IX63)
  D-sedoheptulose 7-phosphate + D-glyceraldehyde 3-phosphate = D-erythrose 4-phosphate + beta-D-fructose 6-phosphate [RHEA:17053]

Sub-pathway: D-ribulose 5-phosphate from D-glucose 6-phosphate (oxidative stage)
Step 1 of 3: glucose-6-phosphate dehydrogenase (NADP(+)) (EC 1.1.1.49); glucose-6-phosphate dehydrogenase [NAD(P)(+)] (EC 1.1.1.363). Genes: GQX73_g10027 (A0A7C8MXX3)
  D-glucose 6-phosphate + NADP(+) = 6-phospho-D-glucono-1,5-lactone + NADPH + H(+) [RHEA:15841]
Step 2 of 3: 6-phosphogluconolactonase (EC 3.1.1.31). Genes: GQX73_g1456 (A0A7C8MZH4)
  6-phospho-D-glucono-1,5-lactone + H2O = 6-phospho-D-gluconate + H(+) [RHEA:12556]
Step 3 of 3: phosphogluconate dehydrogenase (NADP(+)-dependent, decarboxylating) (EC 1.1.1.44). Genes: GQX73_g6373 (A0A7C8IMV3)
  6-phospho-D-gluconate + NADP(+) = D-ribulose 5-phosphate + CO2 + NADPH [RHEA:10116]

Sub-pathway: D-xylulose 5-phosphate from D-ribulose 5-phosphate (non-oxidative stage)
Step 1 of 1: ribulose-phosphate 3-epimerase (EC 5.1.3.1). Genes: GQX73_g4642 (A0A7C8MRX1)
  D-ribulose 5-phosphate = D-xylulose 5-phosphate [RHEA:13677]
